One subsystem of EMBL GEMs Lactobacillus equigenerosi DSM 18793 JCM 14505, a genome-scale metabolic model of Lactobacillus equigenerosi DSM 18793 JCM 14505: 27 reactions.
The model file names no subsystems; reactions are grouped by the subsystem or pathway that their identifiers have in BiGG, VMH, KEGG or MetaCyc, so a group may be only a fragment of its pathway.

reaction | equation | compartment | EC | gene rule | PMID
LalaDgluMdap (tripeptide) transport via diffusion (extracellular to periplasm) | L-alanine-D-glutamate-meso-2,6-diaminoheptanedioate [extracellular space] <=> L-alanine-D-glutamate-meso-2,6-diaminoheptanedioate [periplasm] | several | - | - | -
LalaDgluMdapDala (pentapeptide) transport via diffusion (extracellular to periplasm) | L-alanine-D-glutamate-meso-2,6-diaminoheptanedioate-D-alanine [extracellular space] <=> L-alanine-D-glutamate-meso-2,6-diaminoheptanedioate-D-alanine [periplasm] | several | - | - | -
Aminoimidazole riboside transport via diffusion extracellular to periplasm | Aminoimidazole-riboside [extracellular space] <=> Aminoimidazole-riboside [periplasm] | several | - | - | -
D-alanyl-D-alanine (DalaDala) transport via diffusion (extracellular to periplasm) | D-Alanyl-D-alanine [extracellular space] <=> D-Alanyl-D-alanine [periplasm] | several | - | - | -
L-alanine transport via diffusion (extracellular to periplasm) | L-Alanine [extracellular space] <=> L-Alanine [periplasm] | several | - | - | -
GlcNAc-anhMurNAc transport via diffusion (extracellular to periplasm) | N-Acetyl-D-glucosamine(anhydrous)N-Acetylmuramic acid [extracellular space] <=> N-Acetyl-D-glucosamine(anhydrous)N-Acetylmuramic acid [periplasm] | several | - | - | -
L-arabinose transport via diffusion (extracellular to periplasm) | L-Arabinose [extracellular space] <=> L-Arabinose [periplasm] | several | - | - | -
L-arginine transport via diffusion (extracellular to periplasm) | L-Arginine [extracellular space] <=> L-Arginine [periplasm] | several | - | - | -
Beta-alanine transport via diffusion (extracellular to periplasm) | Beta-Alanine [extracellular space] <=> Beta-Alanine [periplasm] | several | - | - | -
Calcium (Ca+2) transport via diffusion (extracellular to periplasm) | Calcium [extracellular space] <=> Calcium [periplasm] | several | 3.6.3.8 | - | -
Citrate transport via diffusion (extracellular to periplasm) | Citrate [extracellular space] <=> Citrate [periplasm] | several | - | - | -
Chloride (Cl-1) transport via diffusion (extracellular to periplasm) | Chloride [extracellular space] <=> Chloride [periplasm] | several | - | - | -
D-arabinose transport via diffusion (extracellular to periplasm) | D Arabinose [extracellular space] <=> D Arabinose [periplasm] | several | - | - | -
Deoxyribose transport via diffusion extracellular to periplasm | Deoxyribose [extracellular space] <=> Deoxyribose [periplasm] | several | - | - | -
D-serine transport via diffusion (extracellular to periplasm) | D-Serine [extracellular space] <=> D-Serine [periplasm] | several | - | - | -
Iron (III) transport via diffusion (extracellular to periplasm) | Fe3+ [extracellular space] <=> Fe3+ [periplasm] | several | - | - | -
D-galactose transport via diffusion (extracellular to periplasm) | D-Galactose [extracellular space] <=> D-Galactose [periplasm] | several | - | - | -
Glucose transport via diffusion (extracellular to periplasm) | D-Glucose [extracellular space] <=> D-Glucose [periplasm] | several | - | - | -
D-glucuronat transport via diffusion (extracellular to periplasm) | D-Glucuronate [extracellular space] <=> D-Glucuronate [periplasm] | several | - | - | -
Glycerol transport via diffusion (extracellular to periplasm) | Glycerol [extracellular space] <=> Glycerol [periplasm] | several | - | - | -
Glycine transport via diffusion (extracellular to periplasm) | Glycine [extracellular space] <=> Glycine [periplasm] | several | - | - | -
H2O transport via diffusion (extracellular to periplasm) | H2O [extracellular space] <=> H2O [periplasm] | several | - | none (spontaneous) | -
L-histidine transport via diffusion (extracellular to periplasm) | L-Histidine [extracellular space] <=> L-Histidine [periplasm] | several | - | - | -
Potassium transport via diffusion (extracellular to periplasm) | Potassium [extracellular space] <=> Potassium [periplasm] | several | - | - | -
L-lysine transport via diffusion (extracellular to periplasm) | L-Lysine [extracellular space] <=> L-Lysine [periplasm] | several | - | - | -
S-methyl-L-methionine transport via diffusion (extracellular to periplasm) | S-Methyl-L-methionine [extracellular space] <=> S-Methyl-L-methionine [periplasm] | several | - | - | -
Ammonia transport via diffusion (extracellular to periplasm) | Ammonium [extracellular space] <=> Ammonium [periplasm] | several | - | none (spontaneous) | -

Subsystem: Transport, Outer Membrane Porin